# Fatty acid biosynthesis - Lycorma delicatula (spotted lanternfly)
KEGG pathway lda00061
Organism: Lycorma delicatula (spotted lanternfly) (Eukaryotes > Animals > Insects > other Insecta)
The steps and any description are KEGG's general ones. This genome's genes are matched to them by orthology.
Only part of this genome's gene assignments is listed here.
Class: Metabolism > Lipid metabolism

Fatty acid biosynthesis, elongation (module M00083, complete in this genome)
1. Acetyl-[acyl-carrier protein] + Malonyl-[acyl-carrier protein] => Acetoacetyl-[acp]. Acetyl-[acyl-carrier protein] + Malonyl-[acyl-carrier protein] <=> Acetoacetyl-[acp] + CO2 + Acyl-carrier protein (R04355, EC 2.3.1.179). Catalysed by 3-oxoacyl-[acyl-carrier-protein] synthase II: 142324698.
2. Acetoacetyl-[acp] <=> (3R)-3-Hydroxybutanoyl-[acyl-carrier protein]. Reaction R04533.
3. (3R)-3-Hydroxybutanoyl-[acyl-carrier protein] <=> But-2-enoyl-[acyl-carrier protein]. (3R)-3-Hydroxybutanoyl-[acyl-carrier protein] <=> But-2-enoyl-[acyl-carrier protein] + H2O (R04428, EC 4.2.1.-). Catalysed by 3-hydroxyacyl-thioester dehydratase, animal type: 142319541.
4. But-2-enoyl-[acyl-carrier protein] <=> Butyryl-[acp]. Butyryl-[acp] + NADP+ <=> But-2-enoyl-[acyl-carrier protein] + NADPH + H+ (R04430, EC 1.3.1.-). Catalysed by mitochondrial enoyl-[acyl-carrier protein] reductase / trans-2-enoyl-CoA reductase: 142323148.
5. Butyryl-[acp] + Malonyl-[acyl-carrier protein] => 3-Oxohexanoyl-[acp]. Butyryl-[acp] + Malonyl-[acyl-carrier protein] <=> 3-Oxohexanoyl-[acp] + CO2 + Acyl-carrier protein (R04952, EC 2.3.1.179). Catalysed by 3-oxoacyl-[acyl-carrier-protein] synthase II: 142324698.
6. 3-Oxohexanoyl-[acp] <=> (3R)-3-Hydroxyhexanoyl-[acyl-carrier protein]. Reaction R04953.
7. (3R)-3-Hydroxyhexanoyl-[acyl-carrier protein] <=> trans-Hex-2-enoyl-[acp]. (3R)-3-Hydroxyhexanoyl-[acyl-carrier protein] <=> trans-Hex-2-enoyl-[acp] + H2O (R04954, EC 4.2.1.-). Catalysed by 3-hydroxyacyl-thioester dehydratase, animal type: 142319541.
8. trans-Hex-2-enoyl-[acp] <=> Hexanoyl-[acp]. Hexanoyl-[acp] + NADP+ <=> trans-Hex-2-enoyl-[acp] + NADPH + H+ (R04956, EC 1.3.1.-). Catalysed by mitochondrial enoyl-[acyl-carrier protein] reductase / trans-2-enoyl-CoA reductase: 142323148.
9. Hexanoyl-[acp] + Malonyl-[acyl-carrier protein] => 3-Oxooctanoyl-[acp]. Hexanoyl-[acp] + Malonyl-[acyl-carrier protein] <=> 3-Oxooctanoyl-[acp] + CO2 + Acyl-carrier protein (R04957, EC 2.3.1.179). Catalysed by 3-oxoacyl-[acyl-carrier-protein] synthase II: 142324698.
10. 3-Oxooctanoyl-[acp] <=> (3R)-3-Hydroxyoctanoyl-[acyl-carrier protein]. Reaction R04536.
11. (3R)-3-Hydroxyoctanoyl-[acyl-carrier protein] <=> trans-Oct-2-enoyl-[acp]. (3R)-3-Hydroxyoctanoyl-[acyl-carrier protein] <=> trans-Oct-2-enoyl-[acp] + H2O (R04537, EC 4.2.1.-). Catalysed by 3-hydroxyacyl-thioester dehydratase, animal type: 142319541.
12. trans-Oct-2-enoyl-[acp] <=> Octanoyl-[acp]. Octanoyl-[acp] + NADP+ <=> trans-Oct-2-enoyl-[acp] + NADPH + H+ (R04959, EC 1.3.1.-). Catalysed by mitochondrial enoyl-[acyl-carrier protein] reductase / trans-2-enoyl-CoA reductase: 142323148.
13. Octanoyl-[acp] + Malonyl-[acyl-carrier protein] => 3-Oxodecanoyl-[acp]. Octanoyl-[acp] + Malonyl-[acyl-carrier protein] <=> 3-Oxodecanoyl-[acp] + CO2 + Acyl-carrier protein (R04960, EC 2.3.1.179). Catalysed by 3-oxoacyl-[acyl-carrier-protein] synthase II: 142324698.
14. 3-Oxodecanoyl-[acp] <=> (3R)-3-Hydroxydecanoyl-[acyl-carrier protein]. Reaction R04534.
15. (3R)-3-Hydroxydecanoyl-[acyl-carrier protein] <=> trans-Dec-2-enoyl-[acp]. (3R)-3-Hydroxydecanoyl-[acyl-carrier protein] <=> trans-Dec-2-enoyl-[acp] + H2O (R04535, EC 4.2.1.-). Catalysed by 3-hydroxyacyl-thioester dehydratase, animal type: 142319541.
16. trans-Dec-2-enoyl-[acp] <=> Decanoyl-[acp]. Decanoyl-[acp] + NADP+ <=> trans-Dec-2-enoyl-[acp] + NADPH + H+ (R04962, EC 1.3.1.-). Catalysed by mitochondrial enoyl-[acyl-carrier protein] reductase / trans-2-enoyl-CoA reductase: 142323148.
17. Decanoyl-[acp] + Malonyl-[acyl-carrier protein] => 3-Oxododecanoyl-[acp]. Decanoyl-[acp] + Malonyl-[acyl-carrier protein] <=> 3-Oxododecanoyl-[acp] + CO2 + Acyl-carrier protein (R04963, EC 2.3.1.179). Catalysed by 3-oxoacyl-[acyl-carrier-protein] synthase II: 142324698.
18. 3-Oxododecanoyl-[acp] <=> (3R)-3-Hydroxydodecanoyl-[acyl-carrier protein]. Reaction R04964.
19. (3R)-3-Hydroxydodecanoyl-[acyl-carrier protein] <=> trans-Dodec-2-enoyl-[acp]. (3R)-3-Hydroxydodecanoyl-[acyl-carrier protein] <=> trans-Dodec-2-enoyl-[acp] + H2O (R04965, EC 4.2.1.-). Catalysed by 3-hydroxyacyl-thioester dehydratase, animal type: 142319541.
20. trans-Dodec-2-enoyl-[acp] <=> Dodecanoyl-[acyl-carrier protein]. Dodecanoyl-[acyl-carrier protein] + NADP+ <=> trans-Dodec-2-enoyl-[acp] + NADPH + H+ (R04725, EC 1.3.1.-). Catalysed by mitochondrial enoyl-[acyl-carrier protein] reductase / trans-2-enoyl-CoA reductase: 142323148.
21. Dodecanoyl-[acyl-carrier protein] + Malonyl-[acyl-carrier protein] => 3-Oxotetradecanoyl-[acp]. Dodecanoyl-[acyl-carrier protein] + Malonyl-[acyl-carrier protein] <=> 3-Oxotetradecanoyl-[acp] + CO2 + Acyl-carrier protein (R04726, EC 2.3.1.179). Catalysed by 3-oxoacyl-[acyl-carrier-protein] synthase II: 142324698.
22. 3-Oxotetradecanoyl-[acp] <=> (3R)-3-Hydroxytetradecanoyl-[acyl-carrier protein]. Reaction R04566.
23. (3R)-3-Hydroxytetradecanoyl-[acyl-carrier protein] <=> trans-Tetradec-2-enoyl-[acp]. (3R)-3-Hydroxytetradecanoyl-[acyl-carrier protein] <=> trans-Tetradec-2-enoyl-[acp] + H2O (R04568, EC 4.2.1.-). Catalysed by 3-hydroxyacyl-thioester dehydratase, animal type: 142319541.
24. trans-Tetradec-2-enoyl-[acp] <=> Tetradecanoyl-[acp]. Tetradecanoyl-[acp] + NADP+ <=> trans-Tetradec-2-enoyl-[acp] + NADPH + H+ (R04967, EC 1.3.1.-). Catalysed by mitochondrial enoyl-[acyl-carrier protein] reductase / trans-2-enoyl-CoA reductase: 142323148.
25. Tetradecanoyl-[acp] + Malonyl-[acyl-carrier protein] => 3-Oxohexadecanoyl-[acp]. Tetradecanoyl-[acp] + Malonyl-[acyl-carrier protein] <=> 3-Oxohexadecanoyl-[acp] + CO2 + Acyl-carrier protein (R04968, EC 2.3.1.179). Catalysed by 3-oxoacyl-[acyl-carrier-protein] synthase II: 142324698.
26. 3-Oxohexadecanoyl-[acp] <=> (3R)-3-Hydroxypalmitoyl-[acyl-carrier protein]. Reaction R04543.
27. (3R)-3-Hydroxypalmitoyl-[acyl-carrier protein] <=> trans-Hexadec-2-enoyl-[acp]. (3R)-3-Hydroxypalmitoyl-[acyl-carrier protein] <=> trans-Hexadec-2-enoyl-[acp] + H2O (R04544, EC 4.2.1.-). Catalysed by 3-hydroxyacyl-thioester dehydratase, animal type: 142319541.
28. trans-Hexadec-2-enoyl-[acp] <=> Hexadecanoyl-[acp]. Hexadecanoyl-[acp] + NADP+ <=> trans-Hexadec-2-enoyl-[acp] + NADPH + H+ (R04970, EC 1.3.1.-). Catalysed by mitochondrial enoyl-[acyl-carrier protein] reductase / trans-2-enoyl-CoA reductase: 142323148.

Further reactions
Acetyl-CoA <=> Malonyl-CoA. ATP + Acetyl-CoA + HCO3- <=> ADP + Orthophosphate + Malonyl-CoA (R00742, EC 6.4.1.2). Catalysed by acetyl-CoA carboxylase / biotin carboxylase 1: ACC (142323653).
Hexadecanoic acid => Palmitoyl-CoA. ATP + Hexadecanoic acid + CoA <=> AMP + Palmitoyl-CoA + Diphosphate (R01280, EC 6.2.1.3). Catalysed by long-chain-fatty-acid---CoA ligase: Acsl (142320656), 142334265; long-chain-fatty-acid---CoA ligase: bgm (142321512).
Acyl-[acyl-carrier protein] + Malonyl-[acyl-carrier protein] => 3-Oxoacyl-[acyl-carrier protein]. Acyl-[acyl-carrier protein] + Malonyl-[acyl-carrier protein] <=> 3-Oxoacyl-[acyl-carrier protein] + CO2 + Acyl-carrier protein (R02768, EC 2.3.1.179). Catalysed by 3-oxoacyl-[acyl-carrier-protein] synthase II: 142324698.
(3R)-3-Hydroxyacyl-[acyl-carrier protein] <=> trans-2,3-Dehydroacyl-[acyl-carrier protein]. (3R)-3-Hydroxyacyl-[acyl-carrier protein] <=> trans-2,3-Dehydroacyl-[acyl-carrier protein] + H2O (R10208, EC 4.2.1.-). Catalysed by 3-hydroxyacyl-thioester dehydratase, animal type: 142319541.
trans-2,3-Dehydroacyl-[acyl-carrier protein] <=> Acyl-[acyl-carrier protein]. Acyl-[acyl-carrier protein] + NADP+ <=> trans-2,3-Dehydroacyl-[acyl-carrier protein] + NADPH + H+ (R01404, EC 1.3.1.-). Catalysed by mitochondrial enoyl-[acyl-carrier protein] reductase / trans-2-enoyl-CoA reductase: 142323148.
Hexadecanoyl-[acp] + Malonyl-[acyl-carrier protein] => 3-Oxostearoyl-[acp]. Hexadecanoyl-[acp] + Malonyl-[acyl-carrier protein] <=> 3-Oxostearoyl-[acp] + Acyl-carrier protein + CO2 (R07762, EC 2.3.1.179). Catalysed by 3-oxoacyl-[acyl-carrier-protein] synthase II: 142324698.
Long-chain fatty acid => Long-chain acyl-CoA. ATP + Long-chain fatty acid + CoA <=> AMP + Diphosphate + Long-chain acyl-CoA (R00390, EC 6.2.1.3). Catalysed by long-chain-fatty-acid---CoA ligase: Acsl, 142334265; long-chain-fatty-acid---CoA ligase: bgm.
Malonate => Malonyl-CoA. ATP + Malonate + CoA <=> AMP + Diphosphate + Malonyl-CoA (R12300, EC 6.2.1.76, 6.2.1.-). Catalysed by malonyl-CoA/methylmalonyl-CoA synthetase: Acsf3 (142334438).

Modules complete in this genome
beta-Oxidation, acyl-CoA synthesis (M00086)
Fatty acid biosynthesis, elongation (M00083)
